IMP biosynthesis via de novo pathway in Azospirillum humicireducens

Class: Purine metabolism. Proteins placed by automatic annotation (unreviewed entries).

Sub-pathway: IMP from 5-formamido-1-(5-phospho-D-ribosyl)imidazole-4-carboxamide
Step 1 of 1: IMP cyclohydrolase (EC 3.5.4.10); phosphoribosylaminoimidazolecarboxamide formyltransferase (EC 2.1.2.3). Genes: purH (A6A40_10935, A0A160JH97)
  IMP + H2O = 5-formamido-1-(5-phospho-D-ribosyl)imidazole-4-carboxamide [RHEA:18445]
  (6R)-10-formyltetrahydrofolate + 5-amino-1-(5-phospho-beta-D-ribosyl)imidazole-4-carboxamide = 5-formamido-1-(5-phospho-D-ribosyl)imidazole-4-carboxamide + (6S)-5,6,7,8-tetrahydrofolate [RHEA:22192]

Sub-pathway: N(1)-(5-phospho-D-ribosyl)glycinamide from 5-phospho-alpha-D-ribose 1-diphosphate
Step 1 of 2: amidophosphoribosyltransferase (EC 2.4.2.14). Genes: purF (A6A40_05905, A0A160JF34)
  5-phospho-beta-D-ribosylamine + L-glutamate + diphosphate = 5-phospho-alpha-D-ribose 1-diphosphate + L-glutamine + H2O [RHEA:14905]
Step 2 of 2: phosphoribosylamine--glycine ligase (EC 6.3.4.13). Genes: purD (A6A40_08030, A0A168Y6E0)
  5-phospho-beta-D-ribosylamine + glycine + ATP = N(1)-(5-phospho-beta-D-ribosyl)glycinamide + ADP + phosphate + H(+) [RHEA:17453]

Sub-pathway: N(2)-formyl-N(1)-(5-phospho-D-ribosyl)glycinamide from N(1)-(5-phospho-D-ribosyl)glycinamide (10-formyl THF route)
Step 1 of 1: phosphoribosylglycinamide formyltransferase 1 (EC 2.1.2.2). Genes: purN (A6A40_05895, A0A168Y4H1)
  N(1)-(5-phospho-beta-D-ribosyl)glycinamide + (6R)-10-formyltetrahydrofolate = N(2)-formyl-N(1)-(5-phospho-beta-D-ribosyl)glycinamide + (6S)-5,6,7,8-tetrahydrofolate + H(+) [RHEA:15053]

Sub-pathway: N(2)-formyl-N(1)-(5-phospho-D-ribosyl)glycinamide from N(1)-(5-phospho-D-ribosyl)glycinamide (formate route)
Step 1 of 1: phosphoribosylglycinamide formyltransferase 2 (EC 6.3.1.21). Genes: purT (A6A40_29495, A0A2R4VXC0)
  N(1)-(5-phospho-beta-D-ribosyl)glycinamide + formate + ATP = N(2)-formyl-N(1)-(5-phospho-beta-D-ribosyl)glycinamide + ADP + phosphate + H(+) [RHEA:24829]

Sub-pathway: 5-amino-1-(5-phospho-D-ribosyl)imidazole from N(2)-formyl-N(1)-(5-phospho-D-ribosyl)glycinamide
Step 1 of 2: phosphoribosylformylglycinamidine synthase (EC 6.3.5.3). Genes: purS (A6A40_02110, A0A160JDI1), purL (A6A40_09235, A0A160JGH0)
  N(2)-formyl-N(1)-(5-phospho-beta-D-ribosyl)glycinamide + L-glutamine + ATP + H2O = 2-formamido-N(1)-(5-O-phospho-beta-D-ribosyl)acetamidine + L-glutamate + ADP + phosphate + H(+) [RHEA:17129]
Step 1 of 2: phosphoribosylformylglycinamidine synthase (EC 6.3.5.3); glutaminase (EC 3.5.1.2). Genes: purQ (A6A40_09230, A0A160JGG8)
  N(2)-formyl-N(1)-(5-phospho-beta-D-ribosyl)glycinamide + L-glutamine + ATP + H2O = 2-formamido-N(1)-(5-O-phospho-beta-D-ribosyl)acetamidine + L-glutamate + ADP + phosphate + H(+) [RHEA:17129]
  L-glutamine + H2O = L-glutamate + NH4(+) [RHEA:15889]
Step 2 of 2: phosphoribosylformylglycinamidine cyclo-ligase (EC 6.3.3.1). Genes: purM (A6A40_05890, A0A160JF51)
  2-formamido-N(1)-(5-O-phospho-beta-D-ribosyl)acetamidine + ATP = 5-amino-1-(5-phospho-beta-D-ribosyl)imidazole + ADP + phosphate + H(+) [RHEA:23032]

Sub-pathway: 5-amino-1-(5-phospho-D-ribosyl)imidazole-4-carboxylate from 5-amino-1-(5-phospho-D-ribosyl)imidazole (N5-CAIR route)
Step 1 of 2: 5-(carboxyamino)imidazole ribonucleotide synthase (EC 6.3.4.18). Genes: purK (A6A40_06080, A0A160JFV1)
  5-amino-1-(5-phospho-beta-D-ribosyl)imidazole + hydrogencarbonate + ATP = 5-carboxyamino-1-(5-phospho-D-ribosyl)imidazole + ADP + phosphate + 2 H(+) [RHEA:19317]
Step 2 of 2: 5-(carboxyamino)imidazole ribonucleotide mutase (EC 5.4.99.18). Genes: purE (A6A40_06075, A0A160JIU5)
  5-carboxyamino-1-(5-phospho-D-ribosyl)imidazole + H(+) = 5-amino-1-(5-phospho-D-ribosyl)imidazole-4-carboxylate [RHEA:13193]

Sub-pathway: 5-amino-1-(5-phospho-D-ribosyl)imidazole-4-carboxamide from 5-amino-1-(5-phospho-D-ribosyl)imidazole-4-carboxylate
Step 1 of 2: phosphoribosylaminoimidazolesuccinocarboxamide synthase (EC 6.3.2.6). Genes: purC (A6A40_02105, A0A161IPQ4), purC (A6A40_27040, A0A2R4VW04)
  5-amino-1-(5-phospho-D-ribosyl)imidazole-4-carboxylate + L-aspartate + ATP = (2S)-2-[5-amino-1-(5-phospho-beta-D-ribosyl)imidazole-4-carboxamido]succinate + ADP + phosphate + 2 H(+) [RHEA:22628]
Step 2 of 2: adenylosuccinate lyase (EC 4.3.2.2). Genes: A6A40_02275 (A0A160JDM9)
  N(6)-(1,2-dicarboxyethyl)-AMP = fumarate + AMP [RHEA:16853]
  (2S)-2-[5-amino-1-(5-phospho-beta-D-ribosyl)imidazole-4-carboxamido]succinate = 5-amino-1-(5-phospho-beta-D-ribosyl)imidazole-4-carboxamide + fumarate [RHEA:23920]

Sub-pathway: formate from 10-formyl-5,6,7,8-tetrahydrofolate
Step 1 of 1: formyltetrahydrofolate deformylase (EC 3.5.1.10). Genes: purU (A6A40_18345, A0A2R4VRH3), purU (A6A40_21515, A0A2R4VT33)
  (6R)-10-formyltetrahydrofolate + H2O = (6S)-5,6,7,8-tetrahydrofolate + formate + H(+) [RHEA:19833]
